seleno-amino acid detoxification and volatilization III in Enterocloster clostridioformis
Subsystem of YL32 (AGStecher/OMM12-Resource), a genome-scale metabolic model of Enterocloster clostridioformis. It holds 4 reactions and 3 genes.

1. L-methionine methanethiol-lyase (deaminating;2-oxobutanoate-forming) (rxn00456_c0), EC 4.4.1.11
   H2O + L-Methionine → NH3 + MTTL + 2-Oxobutyrate  (cytosol)
   Genes: QQQ98225_1 or QQR00340_1 or QQR01681_1
   KEGG R00654; MetaNetX MNXR101474

2. Selenomethionine methanethiol-lyase (deaminating) (rxn03263_c0), EC 4.4.1.11
   H2O + Selenomethionine ⇌ NH3 + 2-Oxobutyrate + Methaneselenol  (cytosol)
   Genes: QQQ98225_1 or QQR00340_1 or QQR01681_1
   KEGG R04770; MetaNetX MNXR109104

3. L-methionine methanethiol-lyase (rxn14359_c0), EC 4.4.1.11
   L-Methionine ⇌ MTTL + 2-Aminobut-2-enoate  (cytosol)
   Genes: QQQ98225_1 or QQR00340_1 or QQR01681_1
   KEGG R08635; MetaNetX MNXR112155

4. 2-Aminobut-2-enoate aminohydrolase (spontaneous) (rxn14167_c0), EC 4.4.1.2
   H2O + 2-Aminobut-2-enoate → NH3 + 2-Oxobutyrate  (cytosol)
   Genes: QQQ98225_1 or QQR00340_1 or QQR01681_1
   KEGG R08637; MetaNetX MNXR112157